# Lipid metabolism > glycerolipid biosynthesis > phosphatidylglycerol

Organism: Secale cereale
Source: MapMan bin assignment (PLAZA 5.0)

Lipid metabolism > glycerolipid biosynthesis > phosphatidylglycerol > CDP-diacylglycerol synthase (5):
GWHGASIY030711, GWHGASIY012399, GWHGASIY030751, GWHGASIY015985, GWHGASIY013851

Lipid metabolism > glycerolipid biosynthesis > phosphatidylglycerol > phosphatidylglycerophosphate synthase (PGPS) (1):
GWHGASIY038639

Lipid metabolism > glycerolipid biosynthesis > phosphatidylglycerol > phosphatidylglycerophosphate phosphatase (PGPP) (2):
GWHGASIY008757, GWHGASIY016256

Lipid metabolism > glycerolipid biosynthesis > phosphatidylglycerol > phosphatidylglycerophosphate phosphatase (PTPMT) (6):
GWHGASIY002876, GWHGASIY002880, GWHGASIY015845, GWHGASIY021742, GWHGASIY029752, GWHGASIY029877

Identifier: 5.2.7
Parent bin: Lipid metabolism > glycerolipid biosynthesis
Child terms with annotated genes: Lipid metabolism > glycerolipid biosynthesis > phosphatidylglycerol > CDP-diacylglycerol synthase (5); Lipid metabolism > glycerolipid biosynthesis > phosphatidylglycerol > phosphatidylglycerophosphate synthase (PGPS) (1); Lipid metabolism > glycerolipid biosynthesis > phosphatidylglycerol > phosphatidylglycerophosphate phosphatase (PGPP) (2); Lipid metabolism > glycerolipid biosynthesis > phosphatidylglycerol > phosphatidylglycerophosphate phosphatase (PTPMT) (6)
